Reactions with no subsystem in Amycolatopsis xylanica CPCC 202699
Subsystem of EMBL GEMs Amycolatopsis xylanica CPCC 202699, a genome-scale metabolic model of Amycolatopsis xylanica CPCC 202699. It holds 27 reactions and 19 genes.

1. Alcohol dehydrogenase (propanol) (ALCD3), EC 1.1.1.202
   NAD+ + 1-Propanol <=> H+ + NADH + Propanal  (cytosol)
   Genes: WP_091300256.1

2. Acetaldehyde:ferredoxin oxidoreductase (AOR_CL)
   Acetaldehyde + H2O + Ferredoxin (oxidized form 4:2) => Acetate + 3 H+ + Ferredoxin (reduced form 4:2)  (cytosol)
   Genes: WP_091285880.1

3. Arsenate reductase (thioredoxin) (ASR2), EC 1.20.4.4
   Arsenate + Reduced thioredoxin => Arsenite + H2O + Oxidized thioredoxin  (cytosol)
   Genes: WP_091298330.1

4. 3 hydroxyacyl CoA dehydratase  3 hydroxydodecanoyl CoA (ECOAH5_2)
   (S)-3-Hydroxydodecanoyl-CoA <=> H2O + Trans Dodec 2 enoyl CoA  (cytosol)
   Genes: WP_091286301.1 or WP_091292668.1

5. NAD(P)H-flavin oxidoreductase (FLDO), EC 1.5.1.39
   Reduced FMN + NADP+ => FMN + H+ + NADPH  (cytosol)
   Genes: WP_091288342.1

6. 3 hydroxyacyl CoA dehydrogenase  acetoacetyl CoA (HACD1_2)
   Acetoacetyl-CoA + H+ + NADH <=> NAD+ + S 3 Hydroxybutyryl CoA  (cytosol)
   Genes: WP_091289503.1

7. 3 hydroxyacyl CoA dehydratase  3 hydroxybutanoyl CoA (ECOAH1_2)
   S 3 Hydroxybutyryl CoA <=> Crotonoyl-CoA + H2O  (cytosol)
   Genes: WP_091286301.1 or WP_091292668.1

8. Acetohydroxy acid isomeroreductase (KARA1i), EC 1.1.1.86
   (S)-2-Acetolactate + H+ + NADPH => (R)-2,3-Dihydroxy-3-methylbutanoate + NADP+  (cytosol)
   Genes: WP_091289296.1

9. 3-ketoacyl-CoA thiolase (KAT2), EC 2.3.1.9
   3-Oxohexanoyl-CoA + CoA => Acetyl-CoA + Butanoyl-CoA  (cytosol)
   Genes: WP_091289108.1 or WP_091292777.1

10. Hydroxymethylglutaryl CoA synthase (ir) (HMGCOASi), EC 2.3.3.10
   Acetoacetyl-CoA + Acetyl-CoA + H2O => CoA + H+ + Hydroxymethylglutaryl CoA  (cytosol)

11. 3-ketoacyl-CoA thiolase (KAT3), EC 2.3.1.9
   3-Oxooctanoyl-CoA + CoA => Acetyl-CoA + Hexanoyl-CoA (n-C6:0CoA)  (cytosol)
   Genes: WP_091289108.1 or WP_091292777.1

12. 3-ketoacyl-CoA thiolase (KAT4), EC 2.3.1.9
   3-Oxodecanoyl-CoA + CoA => Acetyl-CoA + Octanoyl-CoA (n-C8:0CoA)  (cytosol)
   Genes: WP_091289108.1 or WP_091292777.1

13. 3-ketoacyl-CoA thiolase (KAT5), EC 2.3.1.9
   3-Oxododecanoyl-CoA + CoA => Acetyl-CoA + Decanoyl-CoA (n-C10:0CoA)  (cytosol)
   Genes: WP_091289108.1 or WP_091292777.1

14. 3-ketoacyl-CoA thiolase (KAT6), EC 2.3.1.9
   3-Oxotetradecanoyl-CoA + CoA => Acetyl-CoA + Dodecanoyl-CoA (n-C12:0CoA)  (cytosol)
   Genes: WP_091289108.1 or WP_091292777.1

15. 3-ketoacyl-CoA thiolase (KAT7), EC 2.3.1.9
   3-Oxohexadecanoyl-CoA + CoA => Acetyl-CoA + Tetradecanoyl-CoA (n-C14:0CoA)  (cytosol)
   Genes: WP_091289108.1 or WP_091292777.1

16. NADH oxidase (NOX), EC 1.6.3.3
   H+ + NADH + O2 => Hydrogen peroxide + NAD+  (cytosol)
   Genes: WP_091298047.1 and WP_091299764.1

17. OP4ENH3, EC 4.2.1.80
   H2O + 2-Oxopent-4-enoate => 4-Hydroxy-2-oxopentanoate  (cytosol)
   Genes: WP_091288185.1

18. Phosphoglycerate mutase (PGM_1), EC 5.4.2.12
   3-Phospho-D-glycerate <=> D-Glycerate 2-phosphate  (cytosol)
   Genes: WP_091291647.1 or WP_091291844.1

19. PPGKr, EC 3.1.3.9
   D-Glucose 6-phosphate + H2O => D-Glucose + Phosphate  (cytosol)
   Genes: WP_091292244.1

20. Phosphonate hydrogenase (periplasm) (PPTHpp)
   H2O + Phosphonate => H2 + Phosphate  (periplasm)
   Genes: WP_091292480.1

21. SCYSSL (SCYSSL_1)
   2 Reduced glutathione + S-Sulfo-L-cysteine <=> L-Cysteine + Oxidized glutathione + H+ + Sulfite  (cytosol)

22. Cysteine lyase (nadph) (CYSLY3)
   L-Cysteine + H+ + NADPH => L-Alanine + Hydrogen sulfide + NADP+  (cytosol)
   Genes: WP_091299849.1

23. Biomass reaction (Growth)
   0.000215957 10-Formyltetrahydrofolate + 0.497466 L-Alanine + 0.000215957 S-Adenosyl-L-methionine + 0.286451 L-Arginine + 0.233442 L-Asparagine + 0.233442 L-Aspartate + 52.4155 ATP + 0.00504062 Calcium + 0.00504062 Chloride + 0.000557809 CoA + 9.68419e-05 Co2+ + 0.129292 CTP + 0.000686609 Cu2+ + 0.0886878 L-Cysteine + 0.0253397 DATP + 0.0261638 DCTP + 0.0261638 DGTP + 0.0253397 DTTP + 0.000215957 FAD + 0.00650293 Fe2+ + 0.00756142 Fe3+ + 0.254849 L-Glutamine + 0.254849 L-Glutamate + 0.59329 Glycine + 0.208303 GTP + 47.0666 H2O + 0.0917461 L-Histidine + 0.281354 L-Isoleucine + 0.189029 Potassium + 0.436303 L-Leucine + 0.332324 L-Lysine + 0.148832 L-Methionine + 0.00840103 Magnesium + 0.000215957 5,10-Methylenetetrahydrofolate + 0.000669178 Mn2+ + 9.68419e-05 Menaquinol 8 + 0.00177318 NAD+ + 0.000432883 NADP+ + 0.179414 L-Phenylalanine + 0.214074 L-Proline + 0.000215957 Pyridoxal 5'-phosphate + 0.000215957 Riboflavin + 0.208977 L-Serine + 0.004201 Sulfate + 0.000215957 5,6,7,8-Tetrahydrofolate + 0.000215957 Thiamine diphosphate + 0.245675 L-Threonine + 0.0550478 L-Tryptophan + 0.133541 L-Tyrosine + 0.0968419 Undecaprenyl-diphospho-N-acetylmuramoyl-(N-acetylglucosamine)-L-ala-D-glu-meso-2,6-diaminopimeloyl-D-ala-D-ala + 0.139553 UTP + 0.409798 L-Valine + 0.000330231 Zinc => 52.2462 ADP + 52.2462 H+ + 52.242 Phosphate + 0.749462 Diphosphate  (cytosol)

24. O succinylhomoserine lyase  L cysteine (SHSL1_1)
   L-Cysteine + O-Succinyl-L-homoserine => H+ + Succinate + L Cystathionine  (cytosol)

25. Cystathionine g lyase (CYSTGL_1)
   H2O + L Cystathionine => 2-Oxobutanoate + L-Cysteine + Ammonium  (cytosol)
   Genes: WP_091289501.1

26. Cystathionine b lyase (CYSTL_1)
   H2O + L Cystathionine => L-Homocysteine + Ammonium + Pyruvate  (cytosol)
   Genes: WP_091289501.1

27. Cystathionine b synthase (CYSTS_2)
   L-Homocysteine + L-Serine => H2O + L Cystathionine  (cytosol)